Biosynthesis of various siderophores - Crystallibacter crystallopoietes
KEGG pathway acry00975
Organism: Crystallibacter crystallopoietes (Prokaryotes > Bacteria > Actinomycetota > Crystallibacter)
Genes are placed on KEGG's reference pathway by orthology. The organism may not use every step.
Class: Metabolism > Biosynthesis of other secondary metabolites

Deferoxamine biosynthesis, lysine => deferoxamine E/B (module M01053, complete in this genome)
(1) L-Lysine => Cadaverine. L-Lysine <=> Cadaverine + CO2 (R00462, EC 4.1.1.18). Catalysed by lysine decarboxylase: AC20117_11220.
(2) Cadaverine => N-Hydroxycadaverine. Cadaverine + FADH2 + Oxygen <=> N-Hydroxycadaverine + FAD + H2O (R13598, EC 1.14.13.-). Catalysed by putrescine/cadaverine/1,3-diaminopropane N-hydroxylase: AC20117_11215.
(3) N-Hydroxycadaverine => N1-Hydroxy-N1-succinylcadaverine. N-Hydroxycadaverine + Succinyl-CoA <=> N1-Hydroxy-N1-succinylcadaverine + CoA (R13599, EC 2.3.1.-). Catalysed by hydroxycadaverine acyltransferase: AC20117_11210.
(4) N1-Hydroxy-N1-succinylcadaverine => Desferrioxamine G1. 3 N1-Hydroxy-N1-succinylcadaverine + ATP <=> Desferrioxamine G1 + Diphosphate + AMP + H2O (R13601, EC 6.3.2.-). Catalysed by desferrioxamine E synthetase: AC20117_11205.
(5) Desferrioxamine G1 => Desferrioxamine E. Desferrioxamine G1 + ATP <=> Desferrioxamine E + Diphosphate + AMP (R13602, EC 2.3.1.-). Catalysed by desferrioxamine E synthetase: AC20117_11205.
(6) From the product of step 2: N-Hydroxycadaverine => N-Hydroxy-N-acetylcadaverine. N-Hydroxycadaverine + Acetyl-CoA <=> N-Hydroxy-N-acetylcadaverine + CoA (R13600). Catalysed by hydroxycadaverine acyltransferase: AC20117_11210.
(7) N-Hydroxy-N-acetylcadaverine + N1-Hydroxy-N1-succinylcadaverine => Deferoxamine. Reaction R13603. No gene is listed for this step.

Further reactions
O-Phospho-L-serine => N-[(2S)-2-Amino-2-carboxyethyl]-L-glutamate. O-Phospho-L-serine + L-Glutamate <=> N-[(2S)-2-Amino-2-carboxyethyl]-L-glutamate + Orthophosphate (R11705, EC 2.5.1.140). Catalysed by N-(2-amino-2-carboxyethyl)-L-glutamate synthase: AC20117_18575.
Links L-Aspartate 4-semialdehyde and L-2,4-Diaminobutanoate. L-Glutamate + L-Aspartate 4-semialdehyde <=> 2-Oxoglutarate + L-2,4-Diaminobutanoate (R06977, EC 2.6.1.76). Catalysed by diaminobutyrate-2-oxoglutarate transaminase: AC20117_07020, AC20117_07925, AC20117_20625.

Modules complete in this genome
Deferoxamine biosynthesis, lysine => deferoxamine E/B (M01053)
